Organism: Gulosibacter chungangensis. Proteins placed by automatic annotation (unreviewed entries).

Sub-pathway: phenylpyruvate from prephenate
Step 1 of 1: prephenate dehydratase (EC 4.2.1.51). Genes: pheA (F8O05_01730, A0A7J5BGH0)
  prephenate + H(+) = 3-phenylpyruvate + CO2 + H2O [RHEA:21648]

Pathway: L-phenylalanine biosynthesis (amino-acid biosynthesis) in Gulosibacter chungangensis.
